Glycerophospholipid metabolism in Pseudoalteromonas phenolica

Class: Membrane lipid metabolism. Proteins placed by automatic annotation (unreviewed entries).

Member: glycerol-3-phosphate dehydrogenase [NAD(P)(+)] (EC 1.1.1.94); glycerol-3-phosphate dehydrogenase (NAD(+)) (EC 1.1.1.8). Genes: gpsA (PP2015_561, A0A0S2JYE4)
  sn-glycerol 3-phosphate + NAD(+) = dihydroxyacetone phosphate + NADH + H(+) [RHEA:11092]
  sn-glycerol 3-phosphate + NADP(+) = dihydroxyacetone phosphate + NADPH + H(+) [RHEA:11096]
